Gut microbiome atlas model msp_0187: Retinol metabolism
Organism: Bacteroides togonis (metagenomic species pangenome msp_0187)
3 reactions.
The model file names no subsystems; reactions are grouped by the subsystem or pathway that their identifiers have in BiGG, VMH, KEGG or MetaCyc, so a group may be only a fragment of its pathway.

- NADPH + H+ + Retinal -> NADP + Retinol in the cytosol. retinol: NADP+ oxidoreductase (EC 1.1.1.-, 1.1.1.300), no gene assigned.
- NADPH + H+ + 11-cis-Retinal -> NADP + 11-cis-Retinol in the cytosol. 11-cis-retinol: NADP+ oxidoreductase (EC 1.1.1.-), no gene assigned.
- NADP + 9-cis-Retinol <-> NADPH + H+ + 9-cis-Retinal in the cytosol. rxn11894 (EC 1.1.1.-), no gene assigned.